D-glucarate degradation in Phytoactinopolyspora alkaliphila

Class: Carbohydrate acid metabolism. Proteins placed by automatic annotation (unreviewed entries).

Sub-pathway: 2,5-dioxopentanoate from D-glucarate
Step 2 of 2: 5-dehydro-4-deoxyglucarate dehydratase (EC 4.2.1.41). Genes: G1H11_06320 (A0A6N9YIY7)
  5-dehydro-4-deoxy-D-glucarate + H(+) = 2,5-dioxopentanoate + CO2 + H2O [RHEA:24608]
